Glycerolipid metabolism - Kurthia sp. 11kri321
KEGG pathway kur00561
Organism: Kurthia sp. 11kri321 (Prokaryotes > Bacteria > Bacilli > Kurthia)
Derived from the reference map by orthology, which does not show that the pathway is active here.
Class: Metabolism > Lipid metabolism

[Reactions]
  1-Acyl-sn-glycerol 3-phosphate => Phosphatidate. Phosphatidate + CoA <=> 1-Acyl-sn-glycerol 3-phosphate + Acyl-CoA (R02241, EC 2.3.1.51). Catalysed by 1-acyl-sn-glycerol-3-phosphate acyltransferase: ASO14_219, ASO14_1992.
  Glycerol => sn-Glycerol 3-phosphate. ATP + Glycerol <=> ADP + sn-Glycerol 3-phosphate (R00847, EC 2.7.1.30). Catalysed by glycerol kinase: glpK (ASO14_1729).
  Acyl phosphate + sn-Glycerol 3-phosphate => 1-Acyl-sn-glycerol 3-phosphate. Acyl phosphate + sn-Glycerol 3-phosphate <=> 1-Acyl-sn-glycerol 3-phosphate + Orthophosphate (R12241, EC 2.3.1.275). Catalysed by acyl phosphate:glycerol-3-phosphate acyltransferase: plsY (ASO14_1554).
  1,2-Diacyl-sn-glycerol => Phosphatidate. ATP + 1,2-Diacyl-sn-glycerol <=> ADP + Phosphatidate (R02240, EC 2.7.1.107). Catalysed by diacylglycerol kinase (ATP): dagK (ASO14_419).
  Diglucosyldiacylglycerol => Glycerophosphoglycoglycerolipid. Phosphatidylglycerol + Diglucosyldiacylglycerol <=> 1,2-Diacyl-sn-glycerol + Glycerophosphoglycoglycerolipid (R05081, EC 2.7.8.20). Catalysed by lipoteichoic acid synthase: ASO14_145, ASO14_1170.
  alpha-Kojibiosyldiacylglycerol => Glycerophosphoglycoglycerolipid. Phosphatidylglycerol + alpha-Kojibiosyldiacylglycerol <=> 1,2-Diacyl-sn-glycerol + Glycerophosphoglycoglycerolipid (R10849, EC 2.7.8.20). Catalysed by lipoteichoic acid synthase: ASO14_145, ASO14_1170.
  D-Glyceraldehyde <=> D-Glycerate. D-Glyceraldehyde + NAD+ + H2O <=> D-Glycerate + NADH + H+ (R01752, EC 1.2.1.3). Catalysed by aldehyde dehydrogenase (NAD+): ASO14_1728, ASO14_2327.
  D-Glycerate => 2-Phospho-D-glycerate. D-Glycerate + ATP <=> 2-Phospho-D-glycerate + ADP (R08572, EC 2.7.1.165). Catalysed by glycerate 2-kinase: ASO14_532.
  Acyl-[acyl-carrier protein] => Acyl phosphate. Acyl-[acyl-carrier protein] + Orthophosphate <=> Acyl phosphate + Acyl-carrier protein (R12240, EC 2.3.1.274). Catalysed by phosphate acyltransferase: plsX (ASO14_2184).
